Dimethylallyl diphosphate biosynthesis in Corynebacterium yudongzhengii

Class: Isoprenoid biosynthesis. Proteins placed by automatic annotation (unreviewed entries).

Sub-pathway: dimethylallyl diphosphate from (2E)-4-hydroxy-3-methylbutenyl diphosphate
Step 1 of 1: 4-hydroxy-3-methylbut-2-enyl diphosphate reductase (EC 1.17.7.4). Genes: ispH (DF222_05975, A0A2U1T6Y8)
  isopentenyl diphosphate + 2 oxidized [2Fe-2S]-[ferredoxin] + H2O = (2E)-4-hydroxy-3-methylbut-2-enyl diphosphate + 2 reduced [2Fe-2S]-[ferredoxin] + 2 H(+) [RHEA:24488]
  dimethylallyl diphosphate + 2 oxidized [2Fe-2S]-[ferredoxin] + H2O = (2E)-4-hydroxy-3-methylbut-2-enyl diphosphate + 2 reduced [2Fe-2S]-[ferredoxin] + 2 H(+) [RHEA:24825]

Sub-pathway: dimethylallyl diphosphate from isopentenyl diphosphate
Step 1 of 1: isopentenyl-diphosphate Delta-isomerase (EC 5.3.3.2). Genes: idi (DF222_10350, A0A2U1T4G1)
  isopentenyl diphosphate = dimethylallyl diphosphate [RHEA:23284]
